UDP-alpha-D-glucuronate biosynthesis in Pseudanabaena biceps PCC 7429

Class: Nucleotide-sugar biosynthesis. Proteins placed by automatic annotation (unreviewed entries).

Sub-pathway: UDP-alpha-D-glucuronate from UDP-alpha-D-glucose
Step 1 of 1: UDP-glucose 6-dehydrogenase (EC 1.1.1.22). Genes: Pse7429DRAFT_1523 (L8N3U2)
  UDP-alpha-D-glucose + 2 NAD(+) + H2O = UDP-alpha-D-glucuronate + 2 NADH + 3 H(+) [RHEA:23596]
